Protein glycosylation in Streptococcus pantholopis

Class: Protein modification. Proteins placed by automatic annotation (unreviewed entries).

Member. Genes: gtfA (A0O21_01935, A0A172QAB9)
  L-seryl-[protein] + UDP-N-acetyl-alpha-D-glucosamine = 3-O-[N-acetyl-alpha-D-glucosaminyl]-L-seryl-[protein] + UDP + H(+) [RHEA:59872]
Other members. Genes: gtfB (A0O21_01940, A0A172Q5W8)
